Glycerol degradation via glycerol kinase pathway in Amycolatopsis dendrobii

Class: Polyol metabolism. Proteins placed by automatic annotation (unreviewed entries).

Sub-pathway: sn-glycerol 3-phosphate from glycerol
Step 1 of 1: glycerol kinase (EC 2.7.1.30). Genes: glpK (H4281_31250, A0A7W3W2N8)
  glycerol + ATP = sn-glycerol 3-phosphate + ADP + H(+) [RHEA:21644]
